# RNA processing > RNA modification > mRNA methylation

Organism: Actinidia chinensis
Source: MapMan bin assignment (PLAZA 5.0)

RNA processing > RNA modification > mRNA methylation > adenosine N6-methylation (8):
Actinidia03883, Actinidia04166, Actinidia13789, Actinidia19346, Actinidia22199, Actinidia22445, Actinidia29139, Actinidia37752

RNA processing > RNA modification > mRNA methylation > N6-methyladenosine methylation reading (11):
- Actinidia00911
- Actinidia01606
- Actinidia02547
- Actinidia07557
- Actinidia16233
- Actinidia17306
- Actinidia18493
- Actinidia26170
- Actinidia37351
- Actinidia38536
- Actinidia39345

RNA processing > RNA modification > mRNA methylation > N6-methyladenosine demethylation (6):
Actinidia21091, Actinidia24314, Actinidia24872, Actinidia26148, Actinidia28702, Actinidia30999

RNA processing > RNA modification > mRNA methylation > N6-methylated AMP degradation (1):
- Actinidia11847

Identifier: 16.5.8
Parent bin: RNA processing > RNA modification
Child terms with annotated genes: RNA processing > RNA modification > mRNA methylation > adenosine N6-methylation (8); RNA processing > RNA modification > mRNA methylation > N6-methyladenosine methylation reading (11); RNA processing > RNA modification > mRNA methylation > N6-methyladenosine demethylation (6); RNA processing > RNA modification > mRNA methylation > N6-methylated AMP degradation (1)
